Heparan sulfate biosynthesis in Fulmarus glacialis

Class: Glycan metabolism. Proteins placed by automatic annotation (unreviewed entries).

Member: [heparan sulfate]-glucosamine N-sulfotransferase (EC 2.8.2.8). Genes: N327_06502 (A0A093IEX5)
  alpha-D-glucosaminyl-[heparan sulfate](n) + 3'-phosphoadenylyl sulfate = N-sulfo-alpha-D-glucosaminyl-[heparan sulfate](n) + adenosine 3',5'-bisphosphate + 2 H(+) [RHEA:21980]
Member: protein xylosyltransferase (EC 2.4.2.26). Genes: N327_03435 (A0A093IDV3)
  L-seryl-[protein] + UDP-alpha-D-xylose = 3-O-(beta-D-xylosyl)-L-seryl-[protein] + UDP + H(+) [RHEA:50192]
Other members. Genes: N327_02066 (A0A093ISV7)
